One subsystem of Path2Models BMID000000142843, a genome-scale metabolic model of Burkholderia multivorans (strain ATCC 17616 / 249): 1 reaction and 2 genes.
The model assigns no subsystems; reactions are grouped by the KEGG pathway of their KEGG reaction, so a group may be only a fragment of its pathway. Arrows are two-way because the pipeline did not curate directions.

1. 2,4'-dihydroxyacetophenone oxidoreductase (C-C-bond-cleaving), EC 1.13.11.41
   2 H(+) + 4-hydroxybenzoate + formate <-> 2,4'-dihydroxyacetophenone + dioxygen  (intracellular)
   Genes: MetaCyc_GIYO_3217_MONOMER or MetaCyc_GIYO_4205_MONOMER
   KEGG R01305

Subsystem: Bisphenol degradation